# ARGININE_AND_PROLINE_METABOLISM

Organism: Gossypium arboreum
Source: PlantGSEA

ko00330 Arginine and proline metabolism

Genes (27):
Cotton_A_12613, Cotton_A_00690, Cotton_A_21179, Cotton_A_36385, Cotton_A_25698, Cotton_A_18588, Cotton_A_38074, Cotton_A_00166, Cotton_A_32373, Cotton_A_10593, Cotton_A_09365, Cotton_A_32111, Cotton_A_08902, Cotton_A_14983, Cotton_A_10294, Cotton_A_17338, Cotton_A_02070, Cotton_A_20968, Cotton_A_36680, Cotton_A_12971, Cotton_A_14982, Cotton_A_27293, Cotton_A_13601, Cotton_A_17875, Cotton_A_22159,
Cotton_A_12638, Cotton_A_26274
